Pathway: Lipoic acid metabolism - Pseudomonas khavaziana
KEGG pathway pkv00785
Organism: Pseudomonas khavaziana (Prokaryotes > Bacteria > other Gammaproteobacteria > Pseudomonas)
The steps and any description are KEGG's general ones. This genome's genes are matched to them by orthology.
Only part of this genome's gene assignments is listed here.
Class: Metabolism > Metabolism of cofactors and vitamins

Pyruvate oxidation, pyruvate => acetyl-CoA (module M00307, complete in this genome):
(1) Pyruvate + Thiamin diphosphate => 2-(alpha-Hydroxyethyl)thiamine diphosphate. Pyruvate + Thiamin diphosphate <=> 2-(alpha-Hydroxyethyl)thiamine diphosphate + CO2 (R00014, EC 1.2.4.1). Catalysed by pyruvate dehydrogenase E1 component: aceE (QYQ93_03205), aceE (QYQ93_18255).
(2) 2-(alpha-Hydroxyethyl)thiamine diphosphate + Enzyme N6-(lipoyl)lysine <=> [Dihydrolipoyllysine-residue acetyltransferase] S-acetyldihydrolipoyllysine + Thiamin diphosphate (R03270, EC 1.2.4.1). Catalysed by pyruvate dehydrogenase E1 component: aceE.
(3) [Dihydrolipoyllysine-residue acetyltransferase] S-acetyldihydrolipoyllysine => Acetyl-CoA + Enzyme N6-(dihydrolipoyl)lysine. Acetyl-CoA + Enzyme N6-(dihydrolipoyl)lysine <=> CoA + [Dihydrolipoyllysine-residue acetyltransferase] S-acetyldihydrolipoyllysine (R02569, EC 2.3.1.12). Catalysed by pyruvate dehydrogenase E2 component (dihydrolipoyllysine-residue acetyltransferase): aceF (QYQ93_03200).
Alternative to steps 1-3: Pyruvate => Acetyl-CoA. Pyruvate + CoA + NAD+ <=> Acetyl-CoA + CO2 + NADH + H+ (R00209, EC 1.2.1.104). Catalysed by pyruvate dehydrogenase E1 component: aceE; dihydrolipoyl dehydrogenase: lpdA (QYQ93_09875), lpdA (QYQ93_18500); pyruvate dehydrogenase E2 component (dihydrolipoyllysine-residue acetyltransferase): aceF.
(4) Enzyme N6-(dihydrolipoyl)lysine <=> Enzyme N6-(lipoyl)lysine. Enzyme N6-(dihydrolipoyl)lysine + NAD+ <=> Enzyme N6-(lipoyl)lysine + NADH + H+ (R07618, EC 1.8.1.4). Catalysed by dihydrolipoyl dehydrogenase: lpdA.

Lipoic acid biosynthesis, plants and bacteria, octanoyl-ACP => dihydrolipoyl-E2/H (module M00881, complete in this genome):
(1) Octanoyl-[acp] => [Lipoyl-carrier protein E2]-N6-octanoyl-L-lysine. Octanoyl-[acp] + Lipoyl-carrier protein E2 <=> [Lipoyl-carrier protein E2]-N6-octanoyl-L-lysine + Acyl-carrier protein (R12427, EC 2.3.1.181). Catalysed by lipoyl(octanoyl) transferase: lipB (QYQ93_25660).
(2) [Lipoyl-carrier protein E2]-N6-octanoyl-L-lysine => Enzyme N6-(dihydrolipoyl)lysine. [Lipoyl-carrier protein E2]-N6-octanoyl-L-lysine + [Fe-S] cluster scaffold protein carrying a [4Fe-4S]2+ cluster + 2 S-Adenosyl-L-methionine + 2 Reduced [2Fe-2S] ferredoxin + 8 H+ <=> Enzyme N6-(dihydrolipoyl)lysine + [Fe-S] cluster scaffold protein + 2 Hydrogen sulfide + 4 Fe2+ + 2 L-Methionine + 2 5'-Deoxyadenosine + 2 Oxidized [2Fe-2S] ferredoxin (R12423, EC 2.8.1.8). Catalysed by lipoyl synthase: lipA (QYQ93_25655).
(3) From the substrate of step 1: Octanoyl-[acp] => [Glycine cleavage system H]-N6-octanoyl-L-lysine. Octanoyl-[acp] + Glycine cleavage system H <=> [Glycine cleavage system H]-N6-octanoyl-L-lysine + Acyl-carrier protein (R12428, EC 2.3.1.181). Catalysed by lipoyl(octanoyl) transferase: lipB.
(4) [Glycine cleavage system H]-N6-octanoyl-L-lysine => Dihydrolipoylprotein. [Glycine cleavage system H]-N6-octanoyl-L-lysine + [Fe-S] cluster scaffold protein carrying a [4Fe-4S]2+ cluster + 2 S-Adenosyl-L-methionine + 2 Reduced [2Fe-2S] ferredoxin + 8 H+ <=> Dihydrolipoylprotein + [Fe-S] cluster scaffold protein + 2 Hydrogen sulfide + 4 Fe2+ + 2 L-Methionine + 2 5'-Deoxyadenosine + 2 Oxidized [2Fe-2S] ferredoxin (R12424, EC 2.8.1.8). Catalysed by lipoyl synthase: lipA.

Glycine cleavage system (module M00621, complete in this genome):
(1) Glycine + Lipoylprotein <=> [Protein]-S8-aminomethyldihydrolipoyllysine + CO2 (R03425, EC 1.4.4.2). Catalysed by glycine cleavage system P protein (glycine dehydrogenase): gcvP (QYQ93_23090).
(2) [Protein]-S8-aminomethyldihydrolipoyllysine + Tetrahydrofolate <=> Dihydrolipoylprotein + 5,10-Methylenetetrahydrofolate + Ammonia (R04125, EC 2.1.2.10). Catalysed by glycine cleavage system T protein (aminomethyltransferase): gcvT (QYQ93_23095), gcvT (QYQ93_28030).
(3) Dihydrolipoylprotein <=> Lipoylprotein. Dihydrolipoylprotein + NAD+ <=> Lipoylprotein + NADH + H+ (R03815, EC 1.8.1.4). Catalysed by dihydrolipoyl dehydrogenase: lpdA.
(4) From the substrate of step 2: Glycine + Tetrahydrofolate => Ammonia + 5,10-Methylenetetrahydrofolate. Glycine + Tetrahydrofolate + NAD+ <=> 5,10-Methylenetetrahydrofolate + Ammonia + CO2 + NADH + H+ (R01221, EC 1.4.1.27). Catalysed by glycine cleavage system P protein (glycine dehydrogenase): gcvP; dihydrolipoyl dehydrogenase: lpdA; glycine cleavage system T protein (aminomethyltransferase): gcvT; glycine cleavage system H protein: gcvH (QYQ93_23085), gcvH (QYQ93_28025).

Further reactions:
Links Thiamin diphosphate + 3-Methyl-2-oxobutanoic acid and 2-Methyl-1-hydroxypropyl-ThPP. 3-Methyl-2-oxobutanoic acid + Thiamin diphosphate <=> 2-Methyl-1-hydroxypropyl-ThPP + CO2 (R07599, EC 1.2.4.4). Catalysed by 2-oxoisovalerate dehydrogenase E1 component subunit alpha: QYQ93_18485.
Links 2-Methyl-1-hydroxypropyl-ThPP + Enzyme N6-(lipoyl)lysine and Thiamin diphosphate + [Dihydrolipoyllysine-residue (2-methylpropanoyl)transferase] S-(2-methylpropanoyl)dihydrolipoyllysine. 2-Methyl-1-hydroxypropyl-ThPP + Enzyme N6-(lipoyl)lysine <=> [Dihydrolipoyllysine-residue (2-methylpropanoyl)transferase] S-(2-methylpropanoyl)dihydrolipoyllysine + Thiamin diphosphate (R07600, EC 1.2.4.4). Catalysed by 2-oxoisovalerate dehydrogenase E1 component subunit alpha: QYQ93_18485.
Links Thiamin diphosphate + 4-Methyl-2-oxopentanoate and 3-Methyl-1-hydroxybutyl-ThPP. 4-Methyl-2-oxopentanoate + Thiamin diphosphate <=> 3-Methyl-1-hydroxybutyl-ThPP + CO2 (R07601, EC 1.2.4.4). Catalysed by 2-oxoisovalerate dehydrogenase E1 component subunit alpha: QYQ93_18485.
Links 3-Methyl-1-hydroxybutyl-ThPP + Enzyme N6-(lipoyl)lysine and Thiamin diphosphate + [Dihydrolipoyllysine-residue (2-methylpropanoyl)transferase] S-(3-methylbutanoyl)dihydrolipoyllysine. 3-Methyl-1-hydroxybutyl-ThPP + Enzyme N6-(lipoyl)lysine <=> [Dihydrolipoyllysine-residue (2-methylpropanoyl)transferase] S-(3-methylbutanoyl)dihydrolipoyllysine + Thiamin diphosphate (R07602, EC 1.2.4.4). Catalysed by 2-oxoisovalerate dehydrogenase E1 component subunit alpha: QYQ93_18485.
Links Thiamin diphosphate + (S)-3-Methyl-2-oxopentanoic acid and 2-Methyl-1-hydroxybutyl-ThPP. (S)-3-Methyl-2-oxopentanoic acid + Thiamin diphosphate <=> 2-Methyl-1-hydroxybutyl-ThPP + CO2 (R07603, EC 1.2.4.4). Catalysed by 2-oxoisovalerate dehydrogenase E1 component subunit alpha: QYQ93_18485.
Links 2-Methyl-1-hydroxybutyl-ThPP + Enzyme N6-(lipoyl)lysine and Thiamin diphosphate + [Dihydrolipoyllysine-residue (2-methylpropanoyl)transferase] S-(2-methylbutanoyl)dihydrolipoyllysine. 2-Methyl-1-hydroxybutyl-ThPP + Enzyme N6-(lipoyl)lysine <=> [Dihydrolipoyllysine-residue (2-methylpropanoyl)transferase] S-(2-methylbutanoyl)dihydrolipoyllysine + Thiamin diphosphate (R07604, EC 1.2.4.4). Catalysed by 2-oxoisovalerate dehydrogenase E1 component subunit alpha: QYQ93_18485.
[Dihydrolipoyllysine-residue succinyltransferase] S-glutaryldihydrolipoyllysine => Enzyme N6-(dihydrolipoyl)lysine + Glutaryl-CoA. Glutaryl-CoA + Enzyme N6-(dihydrolipoyl)lysine <=> CoA + [Dihydrolipoyllysine-residue succinyltransferase] S-glutaryldihydrolipoyllysine (R02571, EC 2.3.1.61). Catalysed by 2-oxoglutarate dehydrogenase E2 component (dihydrolipoamide succinyltransferase): odhB (QYQ93_09870).
[Dihydrolipoyllysine-residue succinyltransferase] S-succinyldihydrolipoyllysine => Succinyl-CoA + Enzyme N6-(dihydrolipoyl)lysine. Succinyl-CoA + Enzyme N6-(dihydrolipoyl)lysine <=> CoA + [Dihydrolipoyllysine-residue succinyltransferase] S-succinyldihydrolipoyllysine (R02570, EC 2.3.1.61). Catalysed by 2-oxoglutarate dehydrogenase E2 component (dihydrolipoamide succinyltransferase): odhB.

Modules complete in this genome:
Glycine cleavage system (M00621)
Pyruvate oxidation, pyruvate => acetyl-CoA (M00307)
Lipoic acid biosynthesis, plants and bacteria, octanoyl-ACP => dihydrolipoyl-E2/H (M00881)
